Porphyrin metabolism - Drosophila persimilis
KEGG pathway dpe00860
Organism: Drosophila persimilis (Eukaryotes > Animals > Insects > Diptera)
The steps and any description are KEGG's general ones. This genome's genes are matched to them by orthology.
Class: Metabolism > Metabolism of cofactors and vitamins

[Heme biosynthesis, animals and fungi, glycine => heme (module M00868, complete in this genome)]
(1) Glycine => 5-Aminolevulinate. Succinyl-CoA + Glycine <=> 5-Aminolevulinate + CoA + CO2 (R00830, EC 2.3.1.37). Catalysed by 5-aminolevulinate synthase: Alas (6590983).
(2) 5-Aminolevulinate => Porphobilinogen. 2 5-Aminolevulinate <=> Porphobilinogen + 2 H2O (R00036, EC 4.2.1.24). Catalysed by porphobilinogen synthase: 6596080.
(3) Porphobilinogen => Hydroxymethylbilane. 4 Porphobilinogen + H2O <=> Hydroxymethylbilane + 4 Ammonia (R00084, EC 2.5.1.61). Catalysed by hydroxymethylbilane synthase: l(3)02640 (6601029).
(4) Hydroxymethylbilane => Uroporphyrinogen III. Hydroxymethylbilane <=> Uroporphyrinogen III + H2O (R03165, EC 4.2.1.75). Catalysed by uroporphyrinogen-III synthase: Uros1 (6597300), Uros2 (6592109).
(5) Uroporphyrinogen III => Coproporphyrinogen III. Uroporphyrinogen III <=> Coproporphyrinogen III + 4 CO2 (R03197, EC 4.1.1.37). Catalysed by uroporphyrinogen decarboxylase: Urod (6592571).
(6) Coproporphyrinogen III => Protoporphyrinogen IX. Coproporphyrinogen III + Oxygen <=> Protoporphyrinogen IX + 2 CO2 + 2 H2O (R03220, EC 1.3.3.3). Catalysed by coproporphyrinogen III oxidase: Coprox (6593420).
(7) Protoporphyrinogen IX => Protoporphyrin. Protoporphyrinogen IX + 3 Oxygen <=> Protoporphyrin + 3 Hydrogen peroxide (R03222, EC 1.3.3.4). Catalysed by protoporphyrinogen/coproporphyrinogen III oxidase: Ppox (6594812).
(8) Protoporphyrin => Heme. Protoporphyrin + Fe2+ <=> Heme + 2 H+ (R00310, EC 4.98.1.1). Catalysed by protoporphyrin/coproporphyrin ferrochelatase: FeCH (6587634).

[Heme biosynthesis, bacteria, glutamyl-tRNA => coproporphyrin III => heme (module M00926, partly present)]
(1) L-Glutamyl-tRNA(Glu) => (S)-4-Amino-5-oxopentanoate. Reaction R04109. No gene is listed for this step.
(2) (S)-4-Amino-5-oxopentanoate => 5-Aminolevulinate. Reaction R02272. No gene is listed for this step.
(3) 5-Aminolevulinate => Porphobilinogen. Reaction R00036 (6596080), as in step 2 of module M00868.
(4) Porphobilinogen => Hydroxymethylbilane. Reaction R00084 (l(3)02640), as in step 3 of module M00868.
(5) Hydroxymethylbilane => Uroporphyrinogen III. Reaction R03165 (Uros1, Uros2), as in step 4 of module M00868.
(6) Uroporphyrinogen III => Coproporphyrinogen III. Reaction R03197 (Urod), as in step 5 of module M00868.
(7) Coproporphyrinogen III => Coproporphyrin III. Coproporphyrinogen III + 3 Oxygen <=> Coproporphyrin III + 3 Hydrogen peroxide (R04178, EC 1.3.3.15). Catalysed by protoporphyrinogen/coproporphyrinogen III oxidase: Ppox.
(8) Coproporphyrin III => Fe-coproporphyrin III. Fe-coproporphyrin III + 2 H+ <=> Coproporphyrin III + Fe2+ (R11329, EC 4.99.1.9). Catalysed by protoporphyrin/coproporphyrin ferrochelatase: FeCH.
(9) Fe-coproporphyrin III => Heme. Reaction R11522. No gene is listed for this step.

[Further reactions]
- L-Glutamate => L-Glutamyl-tRNA(Glu). tRNA(Glu) + L-Glutamate + ATP <=> L-Glutamyl-tRNA(Glu) + Diphosphate + AMP (R05578, EC 6.1.1.17). Catalysed by glutamyl-tRNA synthetase: GluRS-m (6599718); bifunctional glutamyl/prolyl-tRNA synthetase: GluProRS (6587338).
- Uroporphyrinogen I => Coproporphyrinogen I. Uroporphyrinogen I <=> Coproporphyrinogen I + 4 CO2 (R04972, EC 4.1.1.37). Catalysed by uroporphyrinogen decarboxylase: Urod.
- Heme <=> Biliverdin + Fe2+. Heme + 3 [Reduced NADPH---hemoprotein reductase] + 3 Oxygen <=> Biliverdin + CO + Fe2+ + 3 [Oxidized NADPH---hemoprotein reductase] + 3 H2O (R00311, EC 1.14.14.18). Catalysed by heme oxygenase 2: Ho (6594156).
- Fe2+ => Fe3+. Oxygen + 4 Fe2+ + 4 H+ <=> 4 Fe3+ + 2 H2O (R00078, EC 1.16.3.1). Catalysed by ferritin heavy chain: Fer3HCH (6597696), Fer1HCH (6595335); frataxin: fh (6599957).
- Biliverdin => Bilirubin. Bilirubin + NAD+ <=> Biliverdin + NADH + H+ (R02391, EC 1.3.1.24). Catalysed by biliverdin reductase / flavin reductase: 6588134.
- Bilirubin => Bilirubin beta-diglucuronide. 2 UDP-glucuronate + Bilirubin <=> 2 UDP + Bilirubin beta-diglucuronide (R02389, EC 2.4.1.17). Catalysed by glucuronosyltransferase: 6588742, Ugt307A1 (6595462), Ugt37E1 (6589243), 6594478, Ugt35A1 (6594480), 6593809, Ugt37D1 (6589242), Ugt316A1 (6601498), Ugt49B1 (6591137), Ugt36A1 (6589028), 6588740, Ugt36F1 (6588738), 6588739, 6588699, Ugt37C2 (6589244), 6593810, Ugt35C1 (6594076), Ugt302K1 (6594473), Ugt304A1 (6594481), Ugt303A1 (6594482), Ugt317A1 (6595368), Ugt301D1 (113565648), 6593808, Ugt49C1 (6591138).
- Bilirubin beta-diglucuronide => D-Urobilinogen. Bilirubin beta-diglucuronide + 2 H2O + 3 Reduced acceptor <=> D-Urobilinogen + 2 D-Glucuronate + 3 Acceptor (R04979, EC 3.2.1.31). Catalysed by beta-glucuronidase: 6601542, 6601543.
- Biliverdin => Bilirubin. Bilirubin + NADP+ <=> Biliverdin + NADPH + H+ (R02393, EC 1.3.1.24). Catalysed by biliverdin reductase / flavin reductase: 6588134.
- Heme => Cytochrome c. Cytochrome c <=> Apocytochrome c + Heme (R02480, EC 4.4.1.17). Catalysed by cytochrome c heme-lyase: 6588377, Cchl (6588608).
- Heme => Heme O. Heme + H2O + trans,trans-Farnesyl diphosphate <=> Heme O + Diphosphate (R07411, EC 2.5.1.141). Catalysed by heme o synthase: Cox10 (6589389).
- Heme O => Heme A. Heme O + H2O + 2 Acceptor <=> Heme A + 2 Reduced acceptor (R07412, EC 1.17.99.9). Catalysed by heme a synthase: 6590496.

[Modules complete in this genome]
- Heme biosynthesis, animals and fungi, glycine => heme (M00868)
